very long chain fatty acid biosynthesis I

Organism: Capsicum annuum
Source: CannuumCyc enzyme list, placed on PMN pathways by enzyme name (computationally predicted pathway/genome database)

Identifier: PWY-5080
Synonyms: VLCFAs biosynthesis I; VLCFAs biosynthesis
Pathway class: Fatty Acid Biosynthesis
Evidence in the reference record: computational

Summary (from the reference record of this pathway):
A significant amount of the fatty acids synthesized in animals by the cytosolic enzyme complex fatty acid synthase (FAS) or taken up by the diet are further elongated into very long chain fatty acids (VLCFAs), which are at least 22 carbons in length. VLCFAs are also important in plants, where they are the main constituents of hydrophobic polymers (such as cuticular waxes, seed oils and membrane sphigolipids) that prevent dessication at the leaf surface and provide stability to pollen grains [PMID 15277688]. VLCFAs are synthesized in the endoplasmic reticulum by sequential addition of C2 moieties from malonyl-CoA to preformed C18 acyl groups derived from the de novo fatty acid biosynthesis pathway. Each elongation cycle is composed of 4 reactions, similar to that of de novo fatty acid biosynthesis, condensation of a long-chain acyl-CoA and malonyl-CoA to form a 3-oxoacyl-CoA, reduction to a 3-hydroxyacyl-CoA, dehydration to a trans-2,3-dehydroacyl-CoA, and a final reduction to yield a chain-elongated fatty acyl-CoA [PMID 16564093]. Unlike in de novo fatty acid biosynthesis, malonyl-CoA rather than a malonyl-[acp] is used in the condensing reaction. The elongation cycle is catalyzed by a membrane-bound enzyme complex, the elongase [PMID 10907783], which is composed of four enzymes, 3-ketoacyl-CoA synthase or condensing enzyme [PMID 11341960], 3-ketoacyl-CoA reductase, 3-hydroxyacyl-CoA dehydratase and enoyl-CoA reductase [PMID 15829606]. Substrate and tissue specificity of VLCFAs elongation is determined by the condensing enzyme, which catalyzes the rate-limiting reaction. Both saturated and unsaturated fatty acids are elongated via this pathway. Both NADPH and NADH were shown used as the effective reducing power in the two reduction steps, however in many reported cases NADPH is the 'preferred' reductant (reviewed in [PMID 8190743] and [PMID 16564093]).

Steps:
1. a very-long-chain 2,3,4-saturated fatty acyl CoA + malonyl-CoA => a very-long-chain 3-oxoacyl-CoA + CO2 + coenzyme A (EC 2.3.1.199; RXN-7697)
   enzyme: very-long-chain 3-ketoacyl-CoA synthase, encoded by CA10g05460, CA11g01110, CA11g04140, CA11g14240, CA11g14260, CA11g15140, CA12g14130, CA12g15850, CA00g00160, CA04g00300, CA04g00310, CA06g27720, CA01g06230, CA03g00760, CA04g20720, CA00g56950, CA01g28850, CA00g73480, CA02g02270, CA02g16890, CA00g93950, CA02g23370, CA03g06410, CA03g09690, CA04g08380, CA06g03790, CA06g14290, CA07g07650, CA09g03740, CA09g15510
2. a very-long-chain 3-oxoacyl-CoA + NADPH + H+ => a very-long-chain (3R)-3-hydroxyacyl-CoA + NADP+ (EC 1.1.1.330; RXN-7698)
   enzyme: very-long-chain 3-oxoacyl-CoA reductase, encoded by CA10g11600, CA11g11250, CA00g00270, CA01g02470, CA01g34190, CA06g20100, CA02g30360, CA03g10090, CA03g18400, CA03g18410, CA03g18480, CA06g12330, CA09g00170, CA09g04480, CA09g04740, CA09g05330, CA09g11780
3. a very-long-chain (3R)-3-hydroxyacyl-CoA => a very-long-chain (2E)-2-enoyl-CoA + H2O (EC 4.2.1.134; RXN-11750)
   enzyme: very-long-chain 3-hydroxyacyl-CoA dehydratase, encoded by CA05g02070
4. a very-long-chain (2E)-2-enoyl-CoA + NADPH + H+ => a very-long-chain 2,3,4-saturated fatty acyl CoA + NADP+ (EC 1.3.1.93; RXN-7711)
   no enzyme is linked to this step in the database

Genes (48): CA10g05460, CA11g01110, CA11g04140, CA11g14240, CA11g14260, CA11g15140, CA12g14130, CA12g15850, CA00g00160, CA04g00300, CA04g00310, CA06g27720, CA01g06230, CA03g00760, CA04g20720, CA00g56950, CA01g28850, CA00g73480, CA02g02270, CA02g16890, CA00g93950, CA02g23370, CA03g06410, CA03g09690, CA04g08380, CA06g03790, CA06g14290, CA07g07650, CA09g03740, CA09g15510, CA10g11600, CA11g11250, CA00g00270, CA01g02470, CA01g34190, CA06g20100, CA02g30360, CA03g10090, CA03g18400, CA03g18410, CA03g18480, CA06g12330, CA09g00170, CA09g04480, CA09g04740, CA09g05330, CA09g11780, CA05g02070
